Isoprenoid biosynthesis in Permianibacter aggregans HW001

Genome GCF_009756665.1 (Gammaproteobacteria); 9 of 18 orthologous groups present.

- GlpA, Glycerol-3-phosphate dehydrogenase (COG0578; EC 1.1.5.3): E2H98_RS02585 (WP_133587508.1, 477 aa), E2H98_RS07025 (WP_133588512.1, 394 aa)
- GpsA, Glycerol-3-phosphate dehydrogenase (COG0240; EC 1.1.1.94): E2H98_RS10830 (WP_133589331.1, 332 aa)
- Dxr, 1-deoxy-D-xylulose 5-phosphate reductoisomerase (COG0743; EC 1.1.1.267): E2H98_RS03290 (WP_133587774.1, 394 aa)
- IspA, Geranylgeranyl pyrophosphate synthase (COG0142; EC 2.5.1.10): E2H98_RS02475 (WP_133587469.1, 322 aa), E2H98_RS05240 (WP_133590913.1, 296 aa)
- IspD, 2-C-methyl-D-erythritol 4-phosphate cytidylyltransferase (COG1211; EC 2.7.7.60): E2H98_RS03730 (WP_133587941.1, 238 aa)
- IspE, 4-diphosphocytidyl-2-C-methyl-D-erythritol 2-phosphate synthase (COG1947; EC 2.7.1.148): E2H98_RS14180 (WP_133590379.1, 292 aa)
- IspF, 2-C-methyl-D-erythritol 2,4-cyclodiphosphate synthase (COG0245; EC 4.6.1.12): E2H98_RS03725 (WP_133587939.1, 164 aa)
- IspG, 4-hydroxy-3-methylbut-2-enyl diphosphate synthase IspG/GcpE (COG0821; EC 1.17.7.1;EC 1.17.7.3): E2H98_RS16105 (WP_133590688.1, 378 aa)
- IspH, 4-Hydroxy-3-methylbut-2-enyl diphosphate reductase IspH (COG0761; EC 1.17.7.4): E2H98_RS02425 (WP_133587451.1, 309 aa)
Not found in this genome: DAK1 (COG2376), GldA (COG0371), PksG (COG3425), HMG1 (COG1257), ERG12 (COG1577), ERG8 (COG3890), MVD1 (COG3407), Idi (COG1443), LldD (COG1304)
